Secondary metabolism > terpenoids > isoprenyl diphosphate biosynthesis > farnesyl diphosphate synthase
Malus domestica, MapMan bin assignment (PLAZA 5.0)

Identifier: 9.1.3.2
Parent bin: Secondary metabolism > terpenoids > isoprenyl diphosphate biosynthesis

Genes assigned to this bin (4):
MD03G1034900, MD10G1340100, MD11G1036800, MD05G1362500
